LPS O-antigen biosynthesis in Zymobacter palmae

Class: Bacterial outer membrane biogenesis. Proteins placed by automatic annotation (unreviewed entries).

Member: dTDP-4-dehydrorhamnose reductase (EC 1.1.1.133). Genes: ZBT109_0344 (A0A348HBY2)
  dTDP-beta-L-rhamnose + NADP(+) = dTDP-4-dehydro-beta-L-rhamnose + NADPH + H(+) [RHEA:21796]
